Organism: Lentzea alba. Proteins placed by automatic annotation (unreviewed entries).

Sub-pathway: L-methionine from S-methyl-5-thio-alpha-D-ribose 1-phosphate
Step 2 of 6: methylthioribulose 1-phosphate dehydratase (EC 4.2.1.109). Genes: mtnB (G7043_21300, A0A7C9RSZ7)
  5-(methylsulfanyl)-D-ribulose 1-phosphate = 5-methylsulfanyl-2,3-dioxopentyl phosphate + H2O [RHEA:15549]
Step 5 of 6: acireductone dioxygenase (Ni(2+)-requiring) (EC 1.13.11.53); acireductone dioxygenase (Fe(2+)-requiring) (EC 1.13.11.54). Genes: mtnD (G7043_21295, A0A7C9RR92)
  1,2-dihydroxy-5-(methylsulfanyl)pent-1-en-3-one + O2 = 3-(methylsulfanyl)propanoate + CO + formate + 2 H(+) [RHEA:14161]
  1,2-dihydroxy-5-(methylsulfanyl)pent-1-en-3-one + O2 = 4-methylsulfanyl-2-oxobutanoate + formate + 2 H(+) [RHEA:24504]

Pathway: L-methionine biosynthesis via salvage pathway (amino-acid biosynthesis) in Lentzea alba.
